A KEGG organism pathway
Organism: Rickettsia canadensis CA410 (Prokaryotes > Bacteria > Alphaproteobacteria > Rickettsia)
The steps and any description are KEGG's general ones. This genome's genes are matched to them by orthology.

Reactions:
* L-Aspartate => 4-Phospho-L-aspartate. ATP + L-Aspartate <=> ADP + 4-Phospho-L-aspartate (R00480, EC 2.7.2.4). Catalysed by aspartate kinase: RCA_04465.
* 4-Phospho-L-aspartate => L-Aspartate 4-semialdehyde. L-Aspartate 4-semialdehyde + Orthophosphate + NADP+ <=> 4-Phospho-L-aspartate + NADPH + H+ (R02291, EC 1.2.1.11). Catalysed by aspartate-semialdehyde dehydrogenase: RCA_03605.
* Glycine <=> L-Serine. 5,10-Methylenetetrahydrofolate + Glycine + H2O <=> Tetrahydrofolate + L-Serine (R00945, EC 2.1.2.1). Catalysed by glycine hydroxymethyltransferase: glyA (RCA_04415).
* Dihydrolipoylprotein => Lipoylprotein. Dihydrolipoylprotein + NAD+ <=> Lipoylprotein + NADH + H+ (R03815, EC 1.8.1.4). Catalysed by dihydrolipoyl dehydrogenase: RCA_02335, RCA_04750.
* Glycine => 5-Aminolevulinate. Succinyl-CoA + Glycine <=> 5-Aminolevulinate + CoA + CO2 (R00830, EC 2.3.1.37). Catalysed by 5-aminolevulinate synthase: RCA_05005.
* L-Serine => Phosphatidylserine. CDP-diacylglycerol + L-Serine <=> CMP + Phosphatidylserine (R01800, EC 2.7.8.8). Catalysed by CDP-diacylglycerol---serine O-phosphatidyltransferase: RCA_01320.

This pathway is Glycine, serine and threonine metabolism - Rickettsia canadensis CA410.
KEGG pathway rcc00260
Class: Metabolism > Amino acid metabolism

Serine is derived from 3-phospho-D-glycerate, an intermediate of glycolysis, and glycine is derived from serine. Threonine is an essential amino acid, which animals cannot synthesize. In bacteria and plants, threonine is derived from aspartate.
